A KEGG organism pathway
Organism: Edwardsiella ictaluri (Prokaryotes > Bacteria > Enterobacteria > Edwardsiella)
Projected from a reference pathway through KEGG orthologs, so not all of it need apply to this organism.

Reaction sequence 1:
Step 1: Ascorbate => L-Ascorbate 6-phosphate. Protein N(pi)-phospho-L-histidine + Ascorbate <=> Protein histidine + L-Ascorbate 6-phosphate (R07671, EC 2.7.1.194). Catalysed by ascorbate PTS system EIIA or EIIAB component: NT01EI_3660; ascorbate PTS system EIIB component: NT01EI_3659; ascorbate PTS system EIIC component: NT01EI_3658.
Step 2: L-Ascorbate 6-phosphate => 3-Dehydro-L-gulonate 6-phosphate. L-Ascorbate 6-phosphate + H2O <=> 3-Dehydro-L-gulonate 6-phosphate (R07677, EC 3.1.1.-). Catalysed by L-ascorbate 6-phosphate lactonase: NT01EI_3657.
Step 3: 3-Dehydro-L-gulonate 6-phosphate => L-Xylulose 5-phosphate. 3-Dehydro-L-gulonate 6-phosphate + H+ <=> L-Xylulose 5-phosphate + CO2 (R07125, EC 4.1.1.85). Catalysed by 3-dehydro-L-gulonate-6-phosphate decarboxylase: NT01EI_3661.
Step 4: L-Xylulose 5-phosphate => L-Ribulose 5-phosphate. L-Ribulose 5-phosphate <=> L-Xylulose 5-phosphate (R03244, EC 5.1.3.22). Catalysed by L-ribulose-5-phosphate 3-epimerase: NT01EI_3662.
Step 5: L-Ribulose 5-phosphate <=> D-Xylulose 5-phosphate (R05850, EC 5.1.3.4). Catalysed by L-ribulose-5-phosphate 4-epimerase: NT01EI_3663.

Reaction sequence 2:
Step 1: UDP-glucose => UDP-glucuronate. UDP-glucose + H2O + 2 NAD+ <=> UDP-glucuronate + 2 NADH + 2 H+ (R00286, EC 1.1.1.22). Catalysed by UDPglucose 6-dehydrogenase: NT01EI_1312.
Step 2: UDP-glucuronate <=> UDP-D-galacturonate (R01385, EC 5.1.3.6). Catalysed by UDP-glucuronate 4-epimerase: NT01EI_1313.

Further reactions:
beta-D-Glucuronoside => D-Glucuronate. H2O + beta-D-Glucuronoside <=> D-Glucuronate + Alcohol (R01478, EC 3.2.1.31). Catalysed by beta-glucuronidase: NT01EI_3431.

Compounds on the reference map, across all species:
Pyruvate; 2-Oxoglutarate; UDP-glucose; Ascorbate; GDP-mannose; myo-Inositol; UDP-glucuronate; D-Glucuronate; D-Xylulose 5-phosphate; L-Arabinose; D-Galacturonate; 2,5-Dioxopentanoate; L-Arabinonate; 3-Dehydro-L-gulonate; 5-Dehydro-4-deoxy-D-glucarate; 2-Dehydro-3-deoxy-L-arabinonate; L-Gulonate; D-Glucarate; D-Galactarate; L-Gulono-1,4-lactone; Monodehydroascorbate; L-Ribulose 5-phosphate; L-Arabinono-1,4-lactone; L-Galactono-1,4-lactone; 2-Hydroxy-3-oxopropanoate; Threonate; L-Galactose; GDP-L-galactose; D-Glucuronolactone; 3-Dehydro-L-threonate; L-xylo-Hexulonolactone; L-Xylulose 5-phosphate; 2-Dehydro-3-deoxy-D-glucarate; (4R,5S)-4,5,6-Trihydroxy-2,3-dioxohexanoate; D-Glucuronate 1-phosphate; L-Xylonate; L-Lyxonate; Dehydroascorbate; 3-Dehydro-L-gulonate 6-phosphate; L-Gulose; L-Gulose 1-phosphate; GDP-L-gulose; beta-L-Galactose 1-phosphate; L-Galactonate; L-Ascorbate 6-phosphate; D-Galactaro-1,5-lactone; D-Galactaro-1,4-lactone

Name of this pathway: Ascorbate and aldarate metabolism - Edwardsiella ictaluri
KEGG pathway eic00053
Class: Metabolism > Carbohydrate metabolism

Modules complete in this genome:
Ascorbate degradation, ascorbate => D-xylulose-5P (M00550)
UDP-GlcA/GalA biosynthesis, UDP-Glc => UDP-GlcA => UDP-GalA (M00999)
